Pyrimidine salvage in Kerstersia gyiorum SWMUKG01

Genome GCF_004551665.1 (Betaproteobacteria); 4 of 11 orthologous groups present.

- Upp, Uracil phosphoribosyltransferase (COG0035; EC 2.4.2.9): EHF36_RS14460 (WP_068367039.1, 212 aa)
  UMP + diphosphate = 5-phospho-alpha-D-ribose 1-diphosphate + uracil
- PyrR, Uracil phosphoribosyltransferase (COG2065; EC 2.4.2.9): EHF36_RS00895 (WP_068372773.1, 184 aa)
  UMP + diphosphate = 5-phospho-alpha-D-ribose 1-diphosphate + uracil
- NrdB, Ribonucleotide reductase beta subunit (COG0208; EC 1.17.4.1): EHF36_RS11175 (WP_130487845.1, 330 aa), EHF36_RS15065 (WP_068367785.1, 377 aa)
  a 2'-deoxyribonucleoside 5'-diphosphate + [thioredoxin]-disulfide + H2O = a ribonucleoside 5'-diphosphate + [thioredoxin]-dithiol
- NrdA, Ribonucleotide reductase alpha subunit (COG0209; EC 1.17.4.1): EHF36_RS11170 (WP_240733235.1, 711 aa), EHF36_RS15060 (WP_068367269.1, 759 aa)
  a 2'-deoxyribonucleoside 5'-diphosphate + [thioredoxin]-disulfide + H2O = a ribonucleoside 5'-diphosphate + [thioredoxin]-dithiol
Not found in this genome: Cdd (COG0295), SsnA (COG0402), Udk (COG0572), DeoA (COG0213), Tdk (COG1435), Udp (COG2820), URH1 (COG1957)
